Lipoprotein biosynthesis (N-acyl transfer) in Corynebacterium liangguodongii

Class: Protein modification. Proteins placed by automatic annotation (unreviewed entries).

Member: apolipoprotein N-acyltransferase (EC 2.3.1.269). Genes: lnt (C3E79_05460, A0A2S0WE97)
  N-terminal S-1,2-diacyl-sn-glyceryl-L-cysteinyl-[lipoprotein] + a glycerophospholipid = N-acyl-S-1,2-diacyl-sn-glyceryl-L-cysteinyl-[lipoprotein] + a 2-acyl-sn-glycero-3-phospholipid + H(+) [RHEA:48228]
